Bacterial cellulose biosynthesis in Buttiauxella izardii

Class: Glycan metabolism. Proteins placed by automatic annotation (unreviewed entries).

Member: cellulose synthase (UDP-forming) (EC 2.4.1.12). Genes: bcsA (D6029_12460, A0A3A5JPT2)
  [(1->4)-beta-D-glucosyl](n) + UDP-alpha-D-glucose = [(1->4)-beta-D-glucosyl](n+1) + UDP + H(+) [RHEA:19929]
Member: diguanylate cyclase (EC 2.7.7.65). Genes: D6029_16900 (A0A3A5JLY6), yedQ (D6029_15900, A0A3A5K041)
  2 GTP = 3',3'-c-di-GMP + 2 diphosphate [RHEA:24898]
Other members. Genes: bcsB (D6029_12465, A0A3A5JX73), D6029_12470 (A0A3A5K245)
